One subsystem of AGORA2 Pediococcus acidilactici ERR2221299, a genome-scale metabolic model of Pediococcus acidilactici ERR2221299, version 2.01: 108 reactions and 112 genes.
Reactions are grouped by the subsystem they have in other AGORA2 strains.

1. Demand for ATP, Cytosolic
   ATP + Water -> ADP + proton + hydrogenphosphate  (cytoplasm)

2. DNA replication
   -> DNA replication  (cytoplasm)
   Genes: ERR2221299.contigs.RAST.CDS.1604 and ERR2221299.contigs.RAST.CDS.1775 and ERR2221299.contigs.RAST.CDS.790 and ERR2221299.contigs.RAST.CDS.1150 and ERR2221299.contigs.RAST.CDS.724 and ERR2221299.contigs.RAST.CDS.1603 and ERR2221299.contigs.RAST.CDS.1145 and (ERR2221299.contigs.RAST.CDS.700 or ERR2221299.contigs.RAST.CDS.986) and ERR2221299.contigs.RAST.CDS.1679 and ERR2221299.contigs.RAST.CDS.481 and ERR2221299.contigs.RAST.CDS.1610 and ERR2221299.contigs.RAST.CDS.1688 and ERR2221299.contigs.RAST.CDS.1701 and (ERR2221299.contigs.RAST.CDS.1502 or ERR2221299.contigs.RAST.CDS.1695) and ERR2221299.contigs.RAST.CDS.1144 and (ERR2221299.contigs.RAST.CDS.1142 or ERR2221299.contigs.RAST.CDS.145) and ERR2221299.contigs.RAST.CDS.1459 and ERR2221299.contigs.RAST.CDS.717 and ERR2221299.contigs.RAST.CDS.1149 and unknown gene and ERR2221299.contigs.RAST.CDS.1687 and ERR2221299.contigs.RAST.CDS.1444 and unknown gene

3. Protein biosynthesis
   -> Protein biosynthesis  (cytoplasm)
   Genes: ERR2221299.contigs.RAST.CDS.1037 and ERR2221299.contigs.RAST.CDS.1445 and ERR2221299.contigs.RAST.CDS.510 and ERR2221299.contigs.RAST.CDS.1024 and ERR2221299.contigs.RAST.CDS.854 and ERR2221299.contigs.RAST.CDS.308 and ERR2221299.contigs.RAST.CDS.1143 and ERR2221299.contigs.RAST.CDS.106 and ERR2221299.contigs.RAST.CDS.1017 and ERR2221299.contigs.RAST.CDS.1023 and unknown gene and ERR2221299.contigs.RAST.CDS.539 and ERR2221299.contigs.RAST.CDS.1019 and ERR2221299.contigs.RAST.CDS.983 and ERR2221299.contigs.RAST.CDS.1703 and ERR2221299.contigs.RAST.CDS.1494 and ERR2221299.contigs.RAST.CDS.1421 and ERR2221299.contigs.RAST.CDS.1806 and ERR2221299.contigs.RAST.CDS.1139 and ERR2221299.contigs.RAST.CDS.1016 and ERR2221299.contigs.RAST.CDS.1010 and ERR2221299.contigs.RAST.CDS.1029 and ERR2221299.contigs.RAST.CDS.1718 and ERR2221299.contigs.RAST.CDS.1151 and ERR2221299.contigs.RAST.CDS.1045 and ERR2221299.contigs.RAST.CDS.499 and (ERR2221299.contigs.RAST.CDS.517 or ERR2221299.contigs.RAST.CDS.737) and ERR2221299.contigs.RAST.CDS.1011 and ERR2221299.contigs.RAST.CDS.883 and ERR2221299.contigs.RAST.CDS.1452 and ERR2221299.contigs.RAST.CDS.1036 and ERR2221299.contigs.RAST.CDS.730 and ERR2221299.contigs.RAST.CDS.209 and ERR2221299.contigs.RAST.CDS.1009 and ERR2221299.contigs.RAST.CDS.482 and ERR2221299.contigs.RAST.CDS.1002 and ERR2221299.contigs.RAST.CDS.1026 and ERR2221299.contigs.RAST.CDS.1394 and ERR2221299.contigs.RAST.CDS.1710 and ERR2221299.contigs.RAST.CDS.489 and ERR2221299.contigs.RAST.CDS.1773 and ERR2221299.contigs.RAST.CDS.731 and ERR2221299.contigs.RAST.CDS.1015 and ERR2221299.contigs.RAST.CDS.1020 and ERR2221299.contigs.RAST.CDS.742 and ERR2221299.contigs.RAST.CDS.1030 and ERR2221299.contigs.RAST.CDS.1007 and ERR2221299.contigs.RAST.CDS.1001 and ERR2221299.contigs.RAST.CDS.1468 and ERR2221299.contigs.RAST.CDS.300 and ERR2221299.contigs.RAST.CDS.511 and ERR2221299.contigs.RAST.CDS.1028 and ERR2221299.contigs.RAST.CDS.1021 and ERR2221299.contigs.RAST.CDS.537 and ERR2221299.contigs.RAST.CDS.1141 and ERR2221299.contigs.RAST.CDS.982 and ERR2221299.contigs.RAST.CDS.1719 and ERR2221299.contigs.RAST.CDS.1031 and ERR2221299.contigs.RAST.CDS.1032 and ERR2221299.contigs.RAST.CDS.1027 and ERR2221299.contigs.RAST.CDS.1022 and ERR2221299.contigs.RAST.CDS.1399 and ERR2221299.contigs.RAST.CDS.1774 and ERR2221299.contigs.RAST.CDS.194 and ERR2221299.contigs.RAST.CDS.1018 and ERR2221299.contigs.RAST.CDS.1463 and ERR2221299.contigs.RAST.CDS.456 and ERR2221299.contigs.RAST.CDS.1702 and ERR2221299.contigs.RAST.CDS.1025 and ERR2221299.contigs.RAST.CDS.683 and ERR2221299.contigs.RAST.CDS.741 and ERR2221299.contigs.RAST.CDS.733 and ERR2221299.contigs.RAST.CDS.889 and ERR2221299.contigs.RAST.CDS.984 and ERR2221299.contigs.RAST.CDS.1033 and ERR2221299.contigs.RAST.CDS.488 and ERR2221299.contigs.RAST.CDS.1034

4. RNA transcription
   -> RNA transcription  (cytoplasm)
   Genes: ERR2221299.contigs.RAST.CDS.1458 and ERR2221299.contigs.RAST.CDS.1152 and unknown gene and ERR2221299.contigs.RAST.CDS.1040 and ERR2221299.contigs.RAST.CDS.1674 and ERR2221299.contigs.RAST.CDS.1465 and ERR2221299.contigs.RAST.CDS.1041 and unknown gene and ERR2221299.contigs.RAST.CDS.1201 and ERR2221299.contigs.RAST.CDS.1200 and ERR2221299.contigs.RAST.CDS.1504 and ERR2221299.contigs.RAST.CDS.1700 and ERR2221299.contigs.RAST.CDS.1008

Boundary reactions, cytoplasm, leaves the system: 4-Hydroxy-benzyl alcohol; 5-deoxyribose; glycolaldehyde; Hydroquinone.

Boundary reactions, cytoplasm, both ways: 4,5-dihydroxy-2,3-pentanedione; Produced biomass; Peptidoglycan polymer (n-1 subunits).

Boundary reactions, extracellular, both ways: meso-2,6-Diaminoheptanedioate; 4-Aminobenzoate; 4-hydroxybenzoate; 5-Methyltetrahydrofolate; Acetate; N-acetyl-D-glucosamine; Allantoin; L-arabinose; Arbutin; L-arginine; L-aspartate; Biotin; calcium(2+); Cadmium; cellobiose; L-cysteinylglycine; Choline; Choline sulfate; Citrate; Chloride; Carbon dioxide; Co2+; L-Carnitine; cytosine; Cu2+; Diacetyl; 2-deoxy-D-ribose; Fe2+; Fe3+; Folate; D-Fructose; D-Galactose; D-Galactonate; galactitol; D-Glucosamine; D-glucose; D-gluconate; L-glutamine; L-glutamate; Glycine; glycine betaine; Glycerol; Oxidized glutathione; proton; Water; L-histidine; Hypoxanthine; L-isoleucine; potassium; D-lactate; L-lactate; Lactose; L-lysine; Maltose; D-Mannose; D-Methionine; L-methionine; L-methionine-R-sulfoxide; L-Methionine Sulfoxide; magnesium; Mn2+; D-Mannitol; Menaquinone 7; Sodium; Nicotinate; Ammonium; O2; Ornithine; L-phenylalanine; Protoheme; hydrogenphosphate; (R)-Pantothenate; Propionate; L-proline; Putrescine; Ubiquinone-8; D-ribose; Riboflavin; Salicin; D-glucitol; L-serine; Siroheme; sulfate; Spermidine; Succinate; Sucrose; 5,6,7,8-Tetrahydrofolate; Thiamin; L-threonine; Trehalose; L-tryptophan; L-tyrosine; uracil; L-valine; Xanthine; aldehydo-D-xylose; Zinc.

Genes: ERR2221299.contigs.RAST.CDS.1604, ERR2221299.contigs.RAST.CDS.1775, ERR2221299.contigs.RAST.CDS.790, ERR2221299.contigs.RAST.CDS.1150, ERR2221299.contigs.RAST.CDS.724, ERR2221299.contigs.RAST.CDS.1603, ERR2221299.contigs.RAST.CDS.1145, ERR2221299.contigs.RAST.CDS.700, ERR2221299.contigs.RAST.CDS.986, ERR2221299.contigs.RAST.CDS.1679, ERR2221299.contigs.RAST.CDS.481, ERR2221299.contigs.RAST.CDS.1610, ERR2221299.contigs.RAST.CDS.1688, ERR2221299.contigs.RAST.CDS.1701, ERR2221299.contigs.RAST.CDS.1502, ERR2221299.contigs.RAST.CDS.1695, ERR2221299.contigs.RAST.CDS.1144, ERR2221299.contigs.RAST.CDS.1142, ERR2221299.contigs.RAST.CDS.145, ERR2221299.contigs.RAST.CDS.1459, ERR2221299.contigs.RAST.CDS.717, ERR2221299.contigs.RAST.CDS.1149, ERR2221299.contigs.RAST.CDS.1687, ERR2221299.contigs.RAST.CDS.1444, ERR2221299.contigs.RAST.CDS.1037, ERR2221299.contigs.RAST.CDS.1445, ERR2221299.contigs.RAST.CDS.510, ERR2221299.contigs.RAST.CDS.1024, ERR2221299.contigs.RAST.CDS.854, ERR2221299.contigs.RAST.CDS.308, ERR2221299.contigs.RAST.CDS.1143, ERR2221299.contigs.RAST.CDS.106, ERR2221299.contigs.RAST.CDS.1017, ERR2221299.contigs.RAST.CDS.1023, ERR2221299.contigs.RAST.CDS.539, ERR2221299.contigs.RAST.CDS.1019, ERR2221299.contigs.RAST.CDS.983, ERR2221299.contigs.RAST.CDS.1703, ERR2221299.contigs.RAST.CDS.1494, ERR2221299.contigs.RAST.CDS.1421, ERR2221299.contigs.RAST.CDS.1806, ERR2221299.contigs.RAST.CDS.1139, ERR2221299.contigs.RAST.CDS.1016, ERR2221299.contigs.RAST.CDS.1010, ERR2221299.contigs.RAST.CDS.1029, ERR2221299.contigs.RAST.CDS.1718, ERR2221299.contigs.RAST.CDS.1151, ERR2221299.contigs.RAST.CDS.1045, ERR2221299.contigs.RAST.CDS.499, ERR2221299.contigs.RAST.CDS.517, ERR2221299.contigs.RAST.CDS.737, ERR2221299.contigs.RAST.CDS.1011, ERR2221299.contigs.RAST.CDS.883, ERR2221299.contigs.RAST.CDS.1452, ERR2221299.contigs.RAST.CDS.1036, ERR2221299.contigs.RAST.CDS.730, ERR2221299.contigs.RAST.CDS.209, ERR2221299.contigs.RAST.CDS.1009, ERR2221299.contigs.RAST.CDS.482, ERR2221299.contigs.RAST.CDS.1002, ERR2221299.contigs.RAST.CDS.1026, ERR2221299.contigs.RAST.CDS.1394, ERR2221299.contigs.RAST.CDS.1710, ERR2221299.contigs.RAST.CDS.489, ERR2221299.contigs.RAST.CDS.1773, ERR2221299.contigs.RAST.CDS.731, ERR2221299.contigs.RAST.CDS.1015, ERR2221299.contigs.RAST.CDS.1020, ERR2221299.contigs.RAST.CDS.742, ERR2221299.contigs.RAST.CDS.1030, ERR2221299.contigs.RAST.CDS.1007, ERR2221299.contigs.RAST.CDS.1001, ERR2221299.contigs.RAST.CDS.1468, ERR2221299.contigs.RAST.CDS.300, ERR2221299.contigs.RAST.CDS.511, ERR2221299.contigs.RAST.CDS.1028, ERR2221299.contigs.RAST.CDS.1021, ERR2221299.contigs.RAST.CDS.537, ERR2221299.contigs.RAST.CDS.1141, ERR2221299.contigs.RAST.CDS.982, ERR2221299.contigs.RAST.CDS.1719, ERR2221299.contigs.RAST.CDS.1031, ERR2221299.contigs.RAST.CDS.1032, ERR2221299.contigs.RAST.CDS.1027, ERR2221299.contigs.RAST.CDS.1022, ERR2221299.contigs.RAST.CDS.1399, ERR2221299.contigs.RAST.CDS.1774, ERR2221299.contigs.RAST.CDS.194, ERR2221299.contigs.RAST.CDS.1018, ERR2221299.contigs.RAST.CDS.1463, ERR2221299.contigs.RAST.CDS.456, ERR2221299.contigs.RAST.CDS.1702, ERR2221299.contigs.RAST.CDS.1025, ERR2221299.contigs.RAST.CDS.683, ERR2221299.contigs.RAST.CDS.741, ERR2221299.contigs.RAST.CDS.733, ERR2221299.contigs.RAST.CDS.889, ERR2221299.contigs.RAST.CDS.984, ERR2221299.contigs.RAST.CDS.1033, ERR2221299.contigs.RAST.CDS.488, ERR2221299.contigs.RAST.CDS.1034, ERR2221299.contigs.RAST.CDS.1458, ERR2221299.contigs.RAST.CDS.1152, ERR2221299.contigs.RAST.CDS.1040, ERR2221299.contigs.RAST.CDS.1674, ERR2221299.contigs.RAST.CDS.1465, ERR2221299.contigs.RAST.CDS.1041, ERR2221299.contigs.RAST.CDS.1201, ERR2221299.contigs.RAST.CDS.1200, ERR2221299.contigs.RAST.CDS.1504, ERR2221299.contigs.RAST.CDS.1700, ERR2221299.contigs.RAST.CDS.1008

Subsystem: Exchange/demand reaction